# Peptidoglycan biosynthesis - Thermodesulfobium acidiphilum
KEGG pathway taci00550
Organism: Thermodesulfobium acidiphilum (Prokaryotes > Bacteria > Thermodesulfobiota > Thermodesulfobium)
Derived from the reference map by orthology, which does not show that the pathway is active here.
Only part of this genome's gene assignments is listed here.
Class: Metabolism > Glycan biosynthesis and metabolism

Peptidoglycan is a macromolecule made of long aminosugar strands cross-linked by short peptides. It forms the cell wall in bacteria surrounding the cytoplasmic membrane. The glycan strands are typically comprised of repeating N-acetylglucosamine (GlcNAc) and N-acetylmuramic acid (MurNAc) disaccharides. Each MurNAc is linked to a peptide of three to five amino acid residues. Disaccharide subunits are first assembled on the cytoplasmic side of the bacterial membrane on a polyisoprenoid anchor (lipid I and II). Polymerization of disaccharide subunits by transglycosylases and cross-linking of glycan strands by transpeptidases occur on the other side of the membrane. Bacterial cell wall biosynthesis inhibitors form a major class of antibiotics.

## Reactions
  UDP-N-acetyl-alpha-D-glucosamine => UDP-N-acetyl-3-(1-carboxyvinyl)-D-glucosamine. Phosphoenolpyruvate + UDP-N-acetyl-alpha-D-glucosamine <=> UDP-N-acetyl-3-(1-carboxyvinyl)-D-glucosamine + Orthophosphate (R00660, EC 2.5.1.7). Catalysed by UDP-N-acetylglucosamine 1-carboxyvinyltransferase: TDSAC_0568.
  UDP-N-acetyl-3-(1-carboxyvinyl)-D-glucosamine => UDP-N-acetylmuramate. UDP-N-acetylmuramate + NAD+ <=> UDP-N-acetyl-3-(1-carboxyvinyl)-D-glucosamine + NADH + H+ (R03191, EC 1.3.1.98). Catalysed by UDP-N-acetylmuramate dehydrogenase: TDSAC_0634.
  UDP-N-acetylmuramate => UDP-N-acetylmuramoyl-L-alanine. ATP + UDP-N-acetylmuramate + L-Alanine <=> ADP + Orthophosphate + UDP-N-acetylmuramoyl-L-alanine (R03193, EC 6.3.2.8). Catalysed by UDP-N-acetylmuramate--alanine ligase: TDSAC_0633.
  UDP-N-acetylmuramoyl-L-alanine => UDP-N-acetylmuramoyl-L-alanyl-D-glutamate. ATP + UDP-N-acetylmuramoyl-L-alanine + D-Glutamate <=> ADP + Orthophosphate + UDP-N-acetylmuramoyl-L-alanyl-D-glutamate (R02783, EC 6.3.2.9). Catalysed by UDP-N-acetylmuramoylalanine--D-glutamate ligase: TDSAC_0630.
  UDP-N-acetylmuramoyl-L-alanyl-gamma-D-glutamyl-L-lysine + D-Alanyl-D-alanine => UDPMurNAc(oyl-L-Ala-D-gamma-Glu-L-Lys-D-Ala-D-Ala). ATP + UDP-N-acetylmuramoyl-L-alanyl-gamma-D-glutamyl-L-lysine + D-Alanyl-D-alanine <=> ADP + Orthophosphate + UDPMurNAc(oyl-L-Ala-D-gamma-Glu-L-Lys-D-Ala-D-Ala) (R04573, EC 6.3.2.10). Catalysed by UDP-N-acetylmuramoyl-tripeptide--D-alanyl-D-alanine ligase: TDSAC_0628.
  UDPMurNAc(oyl-L-Ala-D-gamma-Glu-L-Lys-D-Ala-D-Ala) + di-trans,poly-cis-Undecaprenyl phosphate => MurAc(oyl-L-Ala-D-gamma-Glu-L-Lys-D-Ala-D-Ala)-diphospho-undecaprenol. UDPMurNAc(oyl-L-Ala-D-gamma-Glu-L-Lys-D-Ala-D-Ala) + di-trans,poly-cis-Undecaprenyl phosphate <=> UMP + MurAc(oyl-L-Ala-D-gamma-Glu-L-Lys-D-Ala-D-Ala)-diphospho-undecaprenol (R05629, EC 2.7.8.13). Catalysed by phospho-N-acetylmuramoyl-pentapeptide-transferase: TDSAC_0629.
  MurAc(oyl-L-Ala-D-gamma-Glu-L-Lys-D-Ala-D-Ala)-diphospho-undecaprenol => Undecaprenyl-diphospho-N-acetylmuramoyl-(N-acetylglucosamine)-L-alanyl-gamma-D-glutamyl-L-lysyl-D-alanyl-D-alanine. MurAc(oyl-L-Ala-D-gamma-Glu-L-Lys-D-Ala-D-Ala)-diphospho-undecaprenol + UDP-N-acetyl-alpha-D-glucosamine <=> Undecaprenyl-diphospho-N-acetylmuramoyl-(N-acetylglucosamine)-L-alanyl-gamma-D-glutamyl-L-lysyl-D-alanyl-D-alanine + UDP (R05662, EC 2.4.1.227). Catalysed by UDP-N-acetylglucosamine--N-acetylmuramyl-(pentapeptide) pyrophosphoryl-undecaprenol N-acetylglucosamine transferase: TDSAC_0632.
  UDP-N-acetylmuramoyl-L-alanyl-D-glutamate => UDP-N-acetylmuramoyl-L-alanyl-gamma-D-glutamyl-meso-2,6-diaminopimelate. ATP + UDP-N-acetylmuramoyl-L-alanyl-D-glutamate + meso-2,6-Diaminoheptanedioate <=> ADP + Orthophosphate + UDP-N-acetylmuramoyl-L-alanyl-gamma-D-glutamyl-meso-2,6-diaminopimelate (R02788, EC 6.3.2.13). Catalysed by UDP-N-acetylmuramoyl-L-alanyl-D-glutamate--2,6-diaminopimelate ligase: TDSAC_0627.
  UDP-N-acetylmuramoyl-L-alanyl-gamma-D-glutamyl-meso-2,6-diaminopimelate + D-Alanyl-D-alanine => UDP-N-acetylmuramoyl-L-alanyl-D-glutamyl-6-carboxy-L-lysyl-D-alanyl-D-alanine. ATP + UDP-N-acetylmuramoyl-L-alanyl-gamma-D-glutamyl-meso-2,6-diaminopimelate + D-Alanyl-D-alanine <=> ADP + Orthophosphate + UDP-N-acetylmuramoyl-L-alanyl-D-glutamyl-6-carboxy-L-lysyl-D-alanyl-D-alanine (R04617, EC 6.3.2.10). Catalysed by UDP-N-acetylmuramoyl-tripeptide--D-alanyl-D-alanine ligase: TDSAC_0628.
  UDP-N-acetylmuramoyl-L-alanyl-D-glutamyl-6-carboxy-L-lysyl-D-alanyl-D-alanine + di-trans,poly-cis-Undecaprenyl phosphate => Undecaprenyl-diphospho-N-acetylmuramoyl-L-alanyl-D-glutamyl-meso-2,6-diaminopimeloyl-D-alanyl-D-alanine. UDP-N-acetylmuramoyl-L-alanyl-D-glutamyl-6-carboxy-L-lysyl-D-alanyl-D-alanine + di-trans,poly-cis-Undecaprenyl phosphate <=> UMP + Undecaprenyl-diphospho-N-acetylmuramoyl-L-alanyl-D-glutamyl-meso-2,6-diaminopimeloyl-D-alanyl-D-alanine (R05630, EC 2.7.8.13). Catalysed by phospho-N-acetylmuramoyl-pentapeptide-transferase: TDSAC_0629.
  Undecaprenyl-diphospho-N-acetylmuramoyl-L-alanyl-D-glutamyl-meso-2,6-diaminopimeloyl-D-alanyl-D-alanine => Undecaprenyl-diphospho-N-acetylmuramoyl-(N-acetylglucosamine)-L-alanyl-D-glutamyl-meso-2,6-diaminopimeloyl-D-alanyl-D-alanine. Undecaprenyl-diphospho-N-acetylmuramoyl-L-alanyl-D-glutamyl-meso-2,6-diaminopimeloyl-D-alanyl-D-alanine + UDP-N-acetyl-alpha-D-glucosamine <=> Undecaprenyl-diphospho-N-acetylmuramoyl-(N-acetylglucosamine)-L-alanyl-D-glutamyl-meso-2,6-diaminopimeloyl-D-alanyl-D-alanine + UDP (R05032, EC 2.4.1.227). Catalysed by UDP-N-acetylglucosamine--N-acetylmuramyl-(pentapeptide) pyrophosphoryl-undecaprenol N-acetylglucosamine transferase: TDSAC_0632.
  UDP-N-acetyl-3-(1-carboxyvinyl)-D-glucosamine => UDP-N-acetylmuramate. UDP-N-acetylmuramate + NADP+ <=> UDP-N-acetyl-3-(1-carboxyvinyl)-D-glucosamine + NADPH + H+ (R03192, EC 1.3.1.98). Catalysed by UDP-N-acetylmuramate dehydrogenase: TDSAC_0634.
  D-Alanine <=> D-Alanyl-D-alanine. ATP + 2 D-Alanine <=> ADP + Orthophosphate + D-Alanyl-D-alanine (R01150, EC 6.3.2.4). Catalysed by D-alanine-D-alanine ligase: TDSAC_0635.
  di-trans,poly-cis-Undecaprenol => di-trans,poly-cis-Undecaprenyl phosphate. ATP + di-trans,poly-cis-Undecaprenol <=> ADP + di-trans,poly-cis-Undecaprenyl phosphate (R05626, EC 2.7.1.66). Catalysed by undecaprenol kinase: TDSAC_1480.
  trans,trans-Farnesyl diphosphate => di-trans,poly-cis-Undecaprenyl diphosphate. trans,trans-Farnesyl diphosphate + 8 Isopentenyl diphosphate <=> di-trans,poly-cis-Undecaprenyl diphosphate + 8 Diphosphate (R06447, EC 2.5.1.31). Catalysed by undecaprenyl diphosphate synthase: TDSAC_0681.
  di-trans,poly-cis-Undecaprenyl diphosphate => di-trans,poly-cis-Undecaprenyl phosphate. di-trans,poly-cis-Undecaprenyl diphosphate + H2O <=> di-trans,poly-cis-Undecaprenyl phosphate + Orthophosphate (R05627, EC 3.6.1.27). Catalysed by undecaprenyl-diphosphatase: TDSAC_1010.

## Other genes on the map
  TDSAC_0626: cell division protein FtsI [K03587; EC 3.4.16.4]
  TDSAC_0631: peptidoglycan glycosyltransferase [K03588; EC 2.4.99.28]
  TDSAC_0687: penicillin-binding protein 1A [K05366; EC 2.4.99.28, 3.4.16.4]
  TDSAC_0650: peptidoglycan glycosyltransferase [K05515; EC 3.4.16.4]
  TDSAC_0654: peptidoglycan glycosyltransferase [K05837; EC 2.4.99.28]
